Glycine, serine and threonine metabolism - Tetragenococcus halophilus NBRC 12172
KEGG pathway thl00260
Organism: Tetragenococcus halophilus NBRC 12172 (Prokaryotes > Bacteria > Bacilli > Tetragenococcus)
The steps and any description are KEGG's general ones. This genome's genes are matched to them by orthology.
Class: Metabolism > Amino acid metabolism

Serine is derived from 3-phospho-D-glycerate, an intermediate of glycolysis, and glycine is derived from serine. Threonine is an essential amino acid, which animals cannot synthesize. In bacteria and plants, threonine is derived from aspartate.

## Threonine biosynthesis, aspartate => homoserine => threonine (module M00018, complete in this genome)
1) L-Aspartate => 4-Phospho-L-aspartate. ATP + L-Aspartate <=> ADP + 4-Phospho-L-aspartate (R00480, EC 2.7.2.4). Catalysed by aspartate kinase: TEH_09620.
2) 4-Phospho-L-aspartate => L-Aspartate 4-semialdehyde. L-Aspartate 4-semialdehyde + Orthophosphate + NADP+ <=> 4-Phospho-L-aspartate + NADPH + H+ (R02291, EC 1.2.1.11). Catalysed by aspartate-semialdehyde dehydrogenase: asd (TEH_03110).
3) L-Aspartate 4-semialdehyde <=> L-Homoserine. L-Homoserine + NAD+ <=> L-Aspartate 4-semialdehyde + NADH + H+ (R01773, EC 1.1.1.3). Catalysed by homoserine dehydrogenase: hom (TEH_17030). Alternatively: L-Homoserine + NADP+ <=> L-Aspartate 4-semialdehyde + NADPH + H+ (R01775, EC 1.1.1.3). Catalysed by homoserine dehydrogenase: hom.
4) L-Homoserine => O-Phospho-L-homoserine. ATP + L-Homoserine <=> ADP + O-Phospho-L-homoserine (R01771, EC 2.7.1.39). Catalysed by homoserine kinase: thrB (TEH_17020).
5) O-Phospho-L-homoserine => L-Threonine. O-Phospho-L-homoserine + H2O <=> L-Threonine + Orthophosphate (R01466, EC 4.2.3.1). Catalysed by threonine synthase: thrC (TEH_14860).

## Betaine biosynthesis, choline => betaine (module M00555, complete in this genome)
1) Choline => Betaine aldehyde. Choline + NAD+ <=> Betaine aldehyde + NADH + H+ (R08557, EC 1.1.1.1). Catalysed by choline dehydrogenase: adh (TEH_04600). Alternatively: Choline + NADP+ <=> Betaine aldehyde + NADPH + H+ (R08558, EC 1.1.1.1). Catalysed by choline dehydrogenase: adh.
2) Betaine aldehyde => Betaine. Betaine aldehyde + NAD+ + H2O <=> Betaine + NADH + 2 H+ (R02565, EC 1.2.1.8). Catalysed by betaine-aldehyde dehydrogenase: gbsA (TEH_04590). Alternatively: Betaine aldehyde + NADP+ + H2O <=> Betaine + NADPH + 2 H+ (R02566, EC 1.2.1.8). Catalysed by betaine-aldehyde dehydrogenase: gbsA.

## Betaine degradation, bacteria, betaine => pyruvate (module M00975, partly present)
1) Betaine => N,N-Dimethylglycine. Reaction R13016. No gene is listed for this step.
2) N,N-Dimethylglycine => Sarcosine. Reaction R01564 or R01565 or R13028. No gene is listed for this step.
3) Sarcosine => Glycine. Sarcosine + H2O + Oxygen <=> Glycine + Formaldehyde + Hydrogen peroxide (R00610, EC 1.5.3.1). Catalysed by sarcosine oxidase: sox (TEH_11830).
4) Glycine <=> L-Serine. 5,10-Methylenetetrahydrofolate + Glycine + H2O <=> Tetrahydrofolate + L-Serine (R00945, EC 2.1.2.1). Catalysed by glycine hydroxymethyltransferase: glyA (TEH_01660).
5) L-Serine => Pyruvate. L-Serine <=> Pyruvate + Ammonia (R00220, EC 4.3.1.17). Catalysed by L-serine dehydratase: sdhA (TEH_01920), sdhB (TEH_01930).

## Serine biosynthesis, glycerate-3P => serine (module M00020, partly present)
1) 3-Phospho-D-glycerate <=> 3-Phosphonooxypyruvate. 3-Phospho-D-glycerate + NAD+ <=> 3-Phosphonooxypyruvate + NADH + H+ (R01513, EC 1.1.1.95). Catalysed by D-3-phosphoglycerate dehydrogenase / 2-oxoglutarate reductase: TEH_03050.
2) 3-Phosphonooxypyruvate <=> O-Phospho-L-serine. O-Phospho-L-serine + 2-Oxoglutarate <=> 3-Phosphonooxypyruvate + L-Glutamate (R04173, EC 2.6.1.52). Catalysed by phosphoserine aminotransferase: serC (TEH_03040).
3) O-Phospho-L-serine => L-Serine. Reaction R00582. No gene is listed for this step.

## Further reactions
Dihydrolipoylprotein => Lipoylprotein. Dihydrolipoylprotein + NAD+ <=> Lipoylprotein + NADH + H+ (R03815, EC 1.8.1.4). Catalysed by dihydrolipoyl dehydrogenase: lpd (TEH_15260), lpd (TEH_01210).
D-Glycerate <=> Hydroxypyruvate. D-Glycerate + NAD+ <=> Hydroxypyruvate + NADH + H+ (R01388, EC 1.1.1.29). Catalysed by glycerate dehydrogenase: hprA (TEH_14140).
D-Glycerate => 2-Phospho-D-glycerate. D-Glycerate + ATP <=> 2-Phospho-D-glycerate + ADP (R08572, EC 2.7.1.165). Catalysed by glycerate 2-kinase: garK (TEH_05310), garK (TEH_11440).
2-Phospho-D-glycerate <=> 3-Phospho-D-glycerate (R01518, EC 5.4.2.11). Catalysed by 2,3-bisphosphoglycerate-dependent phosphoglycerate mutase: gpm (TEH_22910).

## Other genes on the map
TEH_01710: GcvH family protein [K02437]

## Modules complete in this genome
Threonine biosynthesis, aspartate => homoserine => threonine (M00018)
Betaine biosynthesis, choline => betaine (M00555)
